Glutathione biosynthesis in Paraburkholderia monticola

Class: Sulfur metabolism. Proteins placed by automatic annotation (unreviewed entries).

Sub-pathway: glutathione from L-cysteine and L-glutamate
Step 1 of 2: glutamate--cysteine ligase (EC 6.3.2.2). Genes: gshA (CI15_06075, A0A149PXT7)
  L-cysteine + L-glutamate + ATP = gamma-L-glutamyl-L-cysteine + ADP + phosphate + H(+) [RHEA:13285]
Step 2 of 2: glutathione synthase (EC 6.3.2.3). Genes: gshB (CI15_07755, A0A149PYH8)
  gamma-L-glutamyl-L-cysteine + glycine + ATP = glutathione + ADP + phosphate + H(+) [RHEA:13557]
